Carbohydrate-active enzymes of one genome, by CAZy family (locus or protein name [GenBank protein]).
Glycoside Hydrolases (GH) in 40 proteins; GlycosylTransferases (GT) in 76 proteins; Polysaccharide Lyases (PL) in 1 proteins; Carbohydrate Esterases (CE) in 3 proteins; Carbohydrate-Binding Modules (CBM) in 4 proteins

GH1
  NLY33_14405 [WJI59825.1]
  NLY33_00145 [WJI57220.1]
GH3
  NLY33_17625 (NagZ) [WJI55060.1]
GH4
  NLY33_14860 [WJI54559.1]
  NLY33_14885 [WJI54563.1]
GH5
  NLY33_07890 [WJI58628.1]
  NLY33_12445 [WJI59469.1]
GH13
  NLY33_27040 [WJI56769.1]
  NLY33_03260 [WJI57781.1]
GH15
  NLY33_06850 [WJI59910.1]
GH16
  NLY33_10630 [WJI59128.1]
  NLY33_02830 [WJI57705.1]
GH19
  NLY33_21140 [WJI55691.1]
GH23
  NLY33_26495 [WJI56677.1]
  NLY33_00040 [WJI60128.1]
  NLY33_13435 [WJI59645.1]
  NLY33_08310 [WJI58706.1]
  NLY33_00455 [WJI57272.1]
  NLY33_15735 [WJI54717.1]
GH25
  NLY33_27660 [WJI60102.1]
  NLY33_01270 [WJI57419.1]
  NLY33_18670 [WJI55255.1]
  NLY33_15695 [WJI54709.1]
GH102
  NLY33_05655 [WJI59899.1]
GH103
  NLY33_06215 [WJI58323.1]
  NLY33_02065 [WJI57564.1]
  NLY33_11755 [WJI59336.1]
  NLY33_15690 [WJI54708.1]
GH104
  NLY33_11505 [WJI59288.1]
GH108
  NLY33_24530 [WJI56320.1]
  NLY33_11470 [WJI59282.1]
GH127
  NLY33_24010 [WJI56224.1]
GH144
  NLY33_13275 [WJI59615.1]
GH176
  NLY33_19590 [WJI55425.1]
GHnc
  NLY33_12065 [WJI59395.1]
  NLY33_15420 [WJI54658.1]
GT1
  NLY33_05890 [WJI58261.1]
  NLY33_09840 [WJI58981.1]
  NLY33_05900 [WJI58263.1]
  NLY33_09810 [WJI58976.1]
GT2
  NLY33_12320 [WJI59445.1]
  NLY33_03210 [WJI57771.1]
  NLY33_27145 [WJI56788.1]
  NLY33_27205 [WJI56799.1]
  NLY33_02840 [WJI57706.1]
  NLY33_03215 [WJI57772.1]
  NLY33_09090 [WJI58851.1]
  NLY33_12310 [WJI59443.1]
  NLY33_02200 [WJI57588.1]
  NLY33_02785 [WJI59865.1]
  NLY33_05050 [WJI58107.1]
  NLY33_01080 [WJI57384.1]
  NLY33_23250 [WJI56086.1]
  NLY33_05065 [WJI58110.1]
  NLY33_02790 [WJI57698.1]
  NLY33_03205 [WJI57770.1]
  NLY33_06730 [WJI58415.1]
  NLY33_02205 [WJI57589.1]
  NLY33_06735 [WJI58416.1]
  NLY33_02780 [WJI57697.1]
  NLY33_12315 [WJI59444.1]
  NLY33_20885 [WJI55648.1]
  NLY33_18265 [WJI55180.1]
  NLY33_17235 [WJI54993.1]
GT4
  NLY33_02820 [WJI57703.1]
  NLY33_14420 [WJI59828.1]
  NLY33_05930 [WJI58268.1]
  NLY33_02815 [WJI57702.1]
  NLY33_12380 [WJI59456.1]
  NLY33_12735 [WJI59517.1]
  NLY33_13905 [WJI59732.1]
  NLY33_13095 [WJI59582.1]
  NLY33_23110 [WJI56060.1]
  NLY33_24495 [WJI56313.1]
  NLY33_05895 [WJI58262.1]
  NLY33_02810 [WJI57701.1]
  NLY33_14190 [WJI59786.1]
  NLY33_12430 [WJI59466.1]
  NLY33_14125 [WJI59773.1]
  NLY33_19595 [WJI55426.1]
GT4+GT2
  NLY33_27245 [WJI56804.1]
GT5
  NLY33_27055 (GlgA) [WJI56772.1]
GT8
  NLY33_23125 (fragment) [WJI56063.1]
  NLY33_11490 [WJI59285.1]
  NLY33_23130 [WJI56064.1]
GT9
  NLY33_27315 [WJI56818.1]
  NLY33_13330 (WaaF) [WJI59625.1]
  NLY33_13325 (WaaC) [WJI59624.1]
GT10
  NLY33_24350 [WJI56287.1]
GT19
  NLY33_19470 (LpxB) [WJI55401.1]
GT20
  NLY33_14515 [WJI59847.1]
  NLY33_19585 [WJI55424.1]
GT21
  NLY33_01510 [WJI57461.1]
GT25
  NLY33_24500 (fragment) [WJI56314.1]
  NLY33_02570 [WJI57659.1]
GT26
  NLY33_01070 [WJI57382.1]
  NLY33_12420 [WJI59464.1]
GT28
  NLY33_15805 (MurG) [WJI54730.1]
GT30
  NLY33_23965 (WaaA) [WJI56215.1]
GT35
  NLY33_27070 [WJI56775.1]
GT51
  NLY33_08395 [WJI58722.1]
  NLY33_26790 [WJI56726.1]
  NLY33_10245 [WJI59056.1]
  NLY33_21775 [WJI55811.1]
  NLY33_15370 (PbpC) [WJI54649.1]
GT84+GH189+GH94
  NLY33_23765 [WJI56179.1]
GT119
  NLY33_15800 (FtsW) [WJI54729.1]
GTnc
  NLY33_02795 [WJI57699.1]
  NLY33_27800 [WJI56904.1]
  NLY33_27175 [WJI56793.1]
  NLY33_12410 (WecB) (fragment) [WJI59462.1]
PL12
  NLY33_12450 [WJI59470.1]
CE4
  NLY33_03360 (PuuE) [WJI57799.1]
CE9
  NLY33_03050 (NagA) [WJI57741.1]
CE11
  NLY33_15840 (LpxC) [WJI54737.1]
CBM48+GH13
  NLY33_27065 (GlgB) [WJI56774.1]
  NLY33_27045 (GlgX) [WJI56770.1]
CBM50
  NLY33_26215 [WJI56628.1]
CBM50+CBM50
  NLY33_17670 [WJI55068.1]

Name of this entry: Mesorhizobium sp. C432A.